Organism: Lonicera japonica
Source: MapMan bin assignment (PLAZA 5.0)

Genes assigned to this bin (12):
Lj1P1193T29, Lj1P831T46, Lj2A298T36, Lj2P305T38, Lj2P306T19, Lj4P179T19, Lj5A325T75, Lj8P200T50, Lju926C1G0, Lju926C1T2, Lju926C1T3, Lju926C2T3

MapMan bin: Multi-process regulation > UPR (Unfolded Protein Response) signalling > IRE1-bZIP60 pathway > regulatory mediator (SVB)
Identifier: 27.11.1.3
Parent bin: Multi-process regulation > UPR (Unfolded Protein Response) signalling > IRE1-bZIP60 pathway
